A KEGG organism pathway
Organism: Polynucleobacter tropicus (Prokaryotes > Bacteria > Betaproteobacteria > Polynucleobacter)
Projected from a reference pathway through KEGG orthologs, so not all of it need apply to this organism.

[Reaction sequence 1 (genes listed for only part of it)]
1) L-Glutamate => L-Glutamyl-tRNA(Glu). tRNA(Glu) + L-Glutamate + ATP <=> L-Glutamyl-tRNA(Glu) + Diphosphate + AMP (R05578, EC 6.1.1.17). Catalysed by glutamyl-tRNA synthetase: DCO17_05320.
2) L-Glutamyl-tRNA(Glu) => (S)-4-Amino-5-oxopentanoate. L-Glutamyl-tRNA(Glu) + NADPH + H+ <=> (S)-4-Amino-5-oxopentanoate + tRNA(Glu) + NADP+ (R04109, EC 1.2.1.70). Catalysed by glutamyl-tRNA reductase: DCO17_00710.
3) (S)-4-Amino-5-oxopentanoate => 5-Aminolevulinate. 5-Aminolevulinate <=> (S)-4-Amino-5-oxopentanoate (R02272, EC 5.4.3.8). Catalysed by glutamate-1-semialdehyde 2,1-aminomutase: hemL (DCO17_01235).
4) 5-Aminolevulinate => Porphobilinogen. 2 5-Aminolevulinate <=> Porphobilinogen + 2 H2O (R00036, EC 4.2.1.24). Catalysed by porphobilinogen synthase: DCO17_00450.
5) Porphobilinogen => Hydroxymethylbilane. 4 Porphobilinogen + H2O <=> Hydroxymethylbilane + 4 Ammonia (R00084, EC 2.5.1.61). Catalysed by hydroxymethylbilane synthase: DCO17_03880.
6) Hydroxymethylbilane => Uroporphyrinogen III. Reaction R03165. No gene is listed for this step.
7) Uroporphyrinogen III => Coproporphyrinogen III. Uroporphyrinogen III <=> Coproporphyrinogen III + 4 CO2 (R03197, EC 4.1.1.37). Catalysed by uroporphyrinogen decarboxylase: DCO17_00125.
8) Coproporphyrinogen III => Protoporphyrinogen IX. Coproporphyrinogen III + Oxygen <=> Protoporphyrinogen IX + 2 CO2 + 2 H2O (R03220, EC 1.3.3.3). Catalysed by coproporphyrinogen III oxidase: DCO17_03695. Alternatively: Coproporphyrinogen III + 2 S-Adenosyl-L-methionine <=> Protoporphyrinogen IX + 2 CO2 + 2 L-Methionine + 2 5'-Deoxyadenosine (R06895, EC 1.3.98.3). Catalysed by oxygen-independent coproporphyrinogen III oxidase: hemN (DCO17_04135).
9) Protoporphyrinogen IX => Protoporphyrin. Protoporphyrinogen IX + 3 Acceptor <=> Protoporphyrin + 3 Reduced acceptor (R12605, EC 1.3.99.-). Catalysed by protoporphyrinogen IX oxidase: DCO17_01220.
10) Protoporphyrin => Heme. Protoporphyrin + Fe2+ <=> Heme + 2 H+ (R00310, EC 4.98.1.1). Catalysed by protoporphyrin/coproporphyrin ferrochelatase: DCO17_08860.

[Further reactions]
- Uroporphyrinogen III => Precorrin 2. 2 S-Adenosyl-L-methionine + Uroporphyrinogen III <=> 2 S-Adenosyl-L-homocysteine + Precorrin 2 (R03194, EC 2.1.1.107). Catalysed by uroporphyrin-III C-methyltransferase: cobA (DCO17_01790).
- Sirohydrochlorin => Cobalt-sirohydrochlorin. Sirohydrochlorin + Cobalt ion <=> Cobalt-sirohydrochlorin + 2 H+ (R05807, EC 4.99.1.3). Catalysed by sirohydrochlorin cobaltochelatase: DCO17_01785.
- Cob(II)yrinate a,c diamide => Adenosyl cobyrinate a,c diamide. 2 ATP + 2 Cob(II)yrinate a,c diamide + [Reduced NADPH---hemoprotein reductase] <=> 2 Triphosphate + 2 Adenosyl cobyrinate a,c diamide + [Oxidized NADPH---hemoprotein reductase] (R12184, EC 2.5.1.17). Catalysed by cob(I)alamin adenosyltransferase: DCO17_08905.
- Adenosyl cobyrinate hexaamide => Adenosyl cobinamide. ATP + Adenosyl cobyrinate hexaamide + (R)-1-Aminopropan-2-ol <=> ADP + Orthophosphate + Adenosyl cobinamide (R07302, EC 6.3.1.10). Catalysed by adenosylcobinamide-phosphate synthase: DCO17_02605.
- Adenosyl cobyrinate hexaamide => Adenosyl cobinamide phosphate. Adenosyl cobyrinate hexaamide + D-1-Aminopropan-2-ol O-phosphate + ATP <=> Adenosyl cobinamide phosphate + ADP + Orthophosphate (R06529, EC 6.3.1.10). Catalysed by adenosylcobinamide-phosphate synthase: DCO17_02605.
- Coproporphyrin III => Fe-coproporphyrin III. Fe-coproporphyrin III + 2 H+ <=> Coproporphyrin III + Fe2+ (R11329, EC 4.99.1.9). Catalysed by protoporphyrin/coproporphyrin ferrochelatase: DCO17_08860.
- Cob(I)yrinate a,c diamide => Adenosyl cobyrinate a,c diamide. Cob(I)yrinate a,c diamide + ATP <=> Adenosyl cobyrinate a,c diamide + Triphosphate (R05220, EC 2.5.1.17). Catalysed by cob(I)alamin adenosyltransferase: DCO17_08905.
- Uroporphyrinogen I => Coproporphyrinogen I. Uroporphyrinogen I <=> Coproporphyrinogen I + 4 CO2 (R04972, EC 4.1.1.37). Catalysed by uroporphyrinogen decarboxylase: DCO17_00125.
- Heme => Heme O. Heme + H2O + trans,trans-Farnesyl diphosphate <=> Heme O + Diphosphate (R07411, EC 2.5.1.141). Catalysed by heme o synthase: DCO17_09615.
- Heme O => Heme A. Heme O + H2O + 2 Acceptor <=> Heme A + 2 Reduced acceptor (R07412, EC 1.17.99.9). Catalysed by heme a synthase: DCO17_09620.
- Cob(I)alamin => Cobamide coenzyme. ATP + Cob(I)alamin <=> Triphosphate + Cobamide coenzyme (R01492, EC 2.5.1.17). Catalysed by cob(I)alamin adenosyltransferase: DCO17_08905.
- Cobinamide => Adenosyl cobinamide. ATP + Cobinamide <=> Triphosphate + Adenosyl cobinamide (R07268, EC 2.5.1.17). Catalysed by cob(I)alamin adenosyltransferase: DCO17_08905.

This pathway is Porphyrin metabolism - Polynucleobacter tropicus.
KEGG pathway ptrp00860
Class: Metabolism > Metabolism of cofactors and vitamins
